Organism: Aminobacterium colombiense DSM 12261. Proteins placed by automatic annotation (unreviewed entries).

Sub-pathway: (S)-tetrahydrodipicolinate from L-aspartate
Step 1 of 4: aspartate kinase (EC 2.7.2.4). Genes: Amico_0014 (D5EC81)
  L-aspartate + ATP = 4-phospho-L-aspartate + ADP [RHEA:23776]
Step 3 of 4: 4-hydroxy-tetrahydrodipicolinate synthase (EC 4.3.3.7). Genes: dapA (Amico_0011, D5EC78)
  L-aspartate 4-semialdehyde + pyruvate = (2S,4S)-4-hydroxy-2,3,4,5-tetrahydrodipicolinate + H2O + H(+) [RHEA:34171]
Step 4 of 4: 4-hydroxy-tetrahydrodipicolinate reductase (EC 1.17.1.8). Genes: dapB (Amico_0012, D5EC79)
  (S)-2,3,4,5-tetrahydrodipicolinate + NADP(+) + H2O = (2S,4S)-4-hydroxy-2,3,4,5-tetrahydrodipicolinate + NADPH + H(+) [RHEA:35331]
  (S)-2,3,4,5-tetrahydrodipicolinate + NAD(+) + H2O = (2S,4S)-4-hydroxy-2,3,4,5-tetrahydrodipicolinate + NADH + H(+) [RHEA:35323]

Sub-pathway: LL-2,6-diaminopimelate from (S)-tetrahydrodipicolinate (succinylase route)
Step 3 of 3: succinyl-diaminopimelate desuccinylase (EC 3.5.1.18). Genes: Amico_1543 (D5EGH8)
  N-succinyl-(2S,6S)-2,6-diaminopimelate + H2O = (2S,6S)-2,6-diaminopimelate + succinate [RHEA:22608]

Sub-pathway: DL-2,6-diaminopimelate from LL-2,6-diaminopimelate
Step 1 of 1: diaminopimelate epimerase (EC 5.1.1.7). Genes: dapF (Amico_0230, D5ECU4)
  (2S,6S)-2,6-diaminopimelate = meso-2,6-diaminopimelate [RHEA:15393]

Sub-pathway: L-lysine from DL-2,6-diaminopimelate
Step 1 of 1: diaminopimelate decarboxylase (EC 4.1.1.20). Genes: lysA (Amico_0228, D5ECU2)
  meso-2,6-diaminopimelate + H(+) = L-lysine + CO2 [RHEA:15101]

Pathway: L-lysine biosynthesis via DAP pathway (amino-acid biosynthesis) in Aminobacterium colombiense DSM 12261.
